Retinol metabolism - Gymnodraco acuticeps
KEGG pathway gacu00830
Organism: Gymnodraco acuticeps (Eukaryotes > Animals > Fishes > other Teleostei)
The steps and any description are KEGG's general ones. This genome's genes are matched to them by orthology.
Class: Metabolism > Metabolism of cofactors and vitamins

## Reactions
* beta-Carotene => Retinal. beta-Carotene + Oxygen <=> 2 Retinal (R00032, EC 1.13.11.63). Catalysed by beta-carotene 15,15'-dioxygenase: bco1 (117543581).
* Retinal => Retinoate. Retinal + NAD+ + H2O <=> Retinoate + NADH + H+ (R02123, EC 1.2.1.36). Catalysed by retinal dehydrogenase: aldh1a3 (117532989), aldh1a2 (117533284), 117543890.
* Retinoate => all-trans-Retinoyl-beta-glucuronide. Retinoate + UDP-glucuronate <=> all-trans-Retinoyl-beta-glucuronide + UDP (R02902, EC 2.4.1.17). Catalysed by glucuronosyltransferase: 117535135, 117538893, 117544090, 117549158, 117552055, 117552056, 117553541, 117555381, 117556632, ugt5g1 (117559455).
* Retinoate => all-trans-18-Hydroxyretinoic acid. Retinoate + [Reduced NADPH---hemoprotein reductase] + Oxygen <=> all-trans-18-Hydroxyretinoic acid + [Oxidized NADPH---hemoprotein reductase] + H2O (R08390, EC 1.14.14.1, 1.14.14.-). Catalysed by cytochrome P450 family 3 subfamily A: 117540686, 117556156, 117560895; cytochrome P450 family 26 subfamily A: 117537665; cytochrome P450 family 26 subfamily B: cyp26b1 (117534553).
* Retinoate => all-trans-5,6-Epoxyretinoic acid. Retinoate + NADPH + H+ + Oxygen <=> all-trans-5,6-Epoxyretinoic acid + NADP+ + H2O (R08391, EC 1.14.14.1). Catalysed by cytochrome P450 family 3 subfamily A: 117540686, 117556156, 117560895.
* Retinoate => all-trans-4-Hydroxyretinoic acid. Retinoate + [Reduced NADPH---hemoprotein reductase] + Oxygen <=> all-trans-4-Hydroxyretinoic acid + [Oxidized NADPH---hemoprotein reductase] + H2O (R08392, EC 1.14.14.1, 1.14.14.-). Catalysed by cytochrome P450 family 3 subfamily A: 117540686, 117556156, 117560895; cytochrome P450 family 26 subfamily A: 117537665; cytochrome P450 family 26 subfamily B: cyp26b1.
* 11-cis-Retinal <=> 11-cis-Retinol. 11-cis-Retinol + NAD+ <=> 11-cis-Retinal + NADH + H+ (R03048, EC 1.1.1.315, 1.1.1.-). Catalysed by 11-cis-retinol dehydrogenase / 3alpha-hydroxysteroid dehydrogenase: rdh5 (117539526); retinol dehydrogenase 10: 117548106.
* 11-cis-Retinol => 11-cis-Retinyl palmitate. Palmitoyl-CoA + 11-cis-Retinol <=> CoA + 11-cis-Retinyl palmitate (R08381, EC 2.3.1.76). Catalysed by diacylglycerol O-acyltransferase 1: 117542601, dgat1b (117554072).
* 11-cis-Retinol => 11-cis-Retinyl palmitate. Palmitoylphosphatidylcholine + 11-cis-Retinol <=> 11-cis-Retinyl palmitate + 2-Acyl-sn-glycero-3-phosphocholine (R08389, EC 2.3.1.135). Catalysed by phosphatidylcholine-retinol O-acyltransferase: 117556230.
* 11-cis-Retinal <=> 11-cis-Retinol. 11-cis-Retinol + NADP+ <=> 11-cis-Retinal + NADPH + H+ (R08380, EC 1.1.1.-). Catalysed by retinol dehydrogenase 10: 117548106.
* 9-cis-Retinol <=> 9-cis-Retinal. 9-cis-Retinol + NAD+ <=> 9-cis-Retinal + NADH + H+ (R08382, EC 1.1.1.315). Catalysed by 11-cis-retinol dehydrogenase / 3alpha-hydroxysteroid dehydrogenase: rdh5.
* 9-cis-Retinal => 9-cis-Retinoic acid. 9-cis-Retinal + NAD+ + H2O <=> 9-cis-Retinoic acid + NADH + H+ (R08385, EC 1.2.1.36). Catalysed by retinal dehydrogenase: aldh1a3, aldh1a2, 117543890.
* 9-cis-Retinol <=> 9-cis-Retinal. 9-cis-Retinol + NADP+ <=> 9-cis-Retinal + NADPH + H+ (R08383, EC 1.1.1.-). Catalysed by dehydrogenase/reductase SDR family member 4: dhrs4 (117539241); retinol dehydrogenase 12: si:ch211-107o10.3 (117533005), rdh12l (117544763), si:dkey-73n8.3 (117551870), zgc:112332 (117551871), rdh12 (117557534), 117557715.
* Retinol <=> Retinal. Retinol + NAD+ <=> Retinal + NADH + H+ (R02124, EC 1.1.1.1, 1.1.1.105). Catalysed by S-(hydroxymethyl)glutathione dehydrogenase / alcohol dehydrogenase: 117542398, 117542399, 117542400, 117542401, 117553593; dehydrogenase/reductase SDR family member 7C: dhrs7cb (117553491), 117557139.
* Retinol => Retinyl ester. Acyl-CoA + Retinol <=> CoA + Retinyl ester (R02366, EC 2.3.1.76). Catalysed by diacylglycerol O-acyltransferase 1: 117542601, dgat1b.
* Retinyl ester => Retinol. Retinyl palmitate + H2O <=> Retinol + Hexadecanoic acid (R02368, EC 3.1.1.-). Catalysed by patatin-like phospholipase domain-containing protein 4: pnpla4 (117546644).
* Retinol <=> Retinyl palmitate. Palmitoyl-CoA + Retinol <=> CoA + Retinyl palmitate (R02367, EC 2.3.1.76). Catalysed by diacylglycerol O-acyltransferase 1: 117542601, dgat1b.
* Retinol => all-trans-13,14-Dihydroretinol. all-trans-13,14-Dihydroretinol + Acceptor <=> Retinol + Reduced acceptor (R07163, EC 1.3.99.23). Catalysed by all-trans-retinol 13,14-reductase: si:ch1073-13h15.3 (117547427), retsat (117548521), 117558028.
* Retinol <=> Retinal. Retinol + NADP+ <=> Retinal + NADPH + H+ (R08379, EC 1.1.1.300, 1.1.1.-). Catalysed by short-chain dehydrogenase/reductase 3: dhrs3b (117539471); dehydrogenase/reductase SDR family member 4: dhrs4; retinol dehydrogenase 10: 117548106; retinol dehydrogenase 12: si:ch211-107o10.3, rdh12l, si:dkey-73n8.3, zgc:112332, rdh12, 117557715; retinol dehydrogenase 13: 117545091.
* Retinol => Retinyl ester. Phosphatidylcholine + Retinol <=> 2-Acyl-sn-glycero-3-phosphocholine + Retinyl ester (R08387, EC 2.3.1.135). Catalysed by phosphatidylcholine-retinol O-acyltransferase: 117556230.
* Retinyl ester => 11-cis-Retinol. Retinyl ester + H2O <=> 11-cis-Retinol + Fatty acid (R08388, EC 3.1.1.64). Catalysed by retinoid isomerohydrolase / lutein isomerase: rpe65a (117558429), rpe65c (117560449).
* Retinol => all-trans-3,4-Didehydroretinol. Retinol + 2 Reduced adrenal ferredoxin + 2 H+ + Oxygen <=> all-trans-3,4-Didehydroretinol + 2 Oxidized adrenal ferredoxin + 2 H2O (R11952, EC 1.14.19.53). Catalysed by all-trans-retinol 3,4-desaturase: cyp27c1 (117548060).
